Organism: Mycobacterium seoulense. Proteins placed by automatic annotation (unreviewed entries).

Sub-pathway: phosphatidylethanolamine from CDP-diacylglycerol
Step 2 of 2: phosphatidylserine decarboxylase (EC 4.1.1.65). Genes: psd (MSEO_45700, A0A7I7P5C2)
  a 1,2-diacyl-sn-glycero-3-phospho-L-serine + H(+) = a 1,2-diacyl-sn-glycero-3-phosphoethanolamine + CO2 [RHEA:20828]

Pathway: phosphatidylethanolamine biosynthesis (phospholipid metabolism) in Mycobacterium seoulense.
